Protein lipoylation via endogenous pathway in Niabella soli DSM 19437

Class: Protein modification. Proteins placed by automatic annotation (unreviewed entries).

Sub-pathway: protein N(6)-(lipoyl)lysine from octanoyl-[acyl-carrier-protein]
Step 1 of 2: lipoyl(octanoyl) transferase (EC 2.3.1.181). Genes: lipB (NIASO_01100, W0ETQ6)
  octanoyl-[ACP] + L-lysyl-[protein] = N(6)-octanoyl-L-lysyl-[protein] + holo-[ACP] + H(+) [RHEA:17665]
Step 2 of 2: lipoyl synthase (EC 2.8.1.8). Genes: lipA (NIASO_10440, W0F1V3)
  [[Fe-S] cluster scaffold protein carrying a second [4Fe-4S](2+) cluster] + N(6)-octanoyl-L-lysyl-[protein] + 2 oxidized [2Fe-2S]-[ferredoxin] + 2 S-adenosyl-L-methionine + 4 H(+) = [[Fe-S] cluster scaffold protein] + N(6)-[(R)-dihydrolipoyl]-L-lysyl-[protein] + 4 Fe(3+) + 2 hydrogen sulfide + 2 5'-deoxyadenosine + 2 L-methionine + 2 reduced [2Fe-2S]-[ferredoxin] [RHEA:16585]
